Peptidoglycan biosynthesis in Bacteroides fragilis NCTC 9343

Class: Cell wall biogenesis. Proteins placed by automatic annotation (unreviewed entries).

Member: glutamate racemase (EC 5.1.1.3). Genes: murI (BF9343_0428, Q5LI21)
  L-glutamate = D-glutamate [RHEA:12813]
Member: UDP-N-acetylmuramate--L-alanine ligase (EC 6.3.2.8). Genes: murC (BF9343_0249, Q5LIJ8)
  UDP-N-acetyl-alpha-D-muramate + L-alanine + ATP = UDP-N-acetyl-alpha-D-muramoyl-L-alanine + ADP + phosphate + H(+) [RHEA:23372]
Member: UDP-N-acetylmuramoyl-tripeptide--D-alanyl-D-alanine ligase (EC 6.3.2.10). Genes: murF (BF9343_0380, Q5LI68)
  D-alanyl-D-alanine + UDP-N-acetyl-alpha-D-muramoyl-L-alanyl-gamma-D-glutamyl-meso-2,6-diaminopimelate + ATP = UDP-N-acetyl-alpha-D-muramoyl-L-alanyl-gamma-D-glutamyl-meso-2,6-diaminopimeloyl-D-alanyl-D-alanine + ADP + phosphate + H(+) [RHEA:28374]
Other members. Genes: BF9343_0591 (Q5LHL0), BF9343_0424 (A0A380YUB3)
